Pathway: DNA replication - Geoglobus ahangari
KEGG pathway gah03030
Organism: Geoglobus ahangari (Prokaryotes > Archaea > Methanobacteriota > Geoglobus)
The steps and any description are KEGG's general ones. This genome's genes are matched to them by orthology.
Class: Genetic Information Processing > Replication and repair

A complex network of interacting proteins and enzymes is required for DNA replication. Generally, DNA replication follows a multistep enzymatic pathway. At the DNA replication fork, a DNA helicase (DnaB or MCM complex) precedes the DNA synthetic machinery and unwinds the duplex parental DNA in cooperation with the SSB or RPA. On the leading strand, replication occurs continuously in a 5 to 3 direction, whereas on the lagging strand, DNA replication occurs discontinuously by synthesis and joining of short Okazaki fragments. In prokaryotes, the leading strand replication apparatus consists of a DNA polymerase (pol III core), a sliding clamp (beta), and a clamp loader (gamma delta complex). The DNA primase (DnaG) is needed to form RNA primers. Normally, during replication of the lagging-strand DNA template, an RNA primer is removed either by an RNase H or by the 5 to 3 exonuclease activity of DNA pol I, and the DNA ligase joins the Okazaki fragments. In eukaryotes, three DNA polymerases (alpha, delta, and epsilon) have been identified. DNA primase forms a permanent complex with DNA polymerase alpha. PCNA and RFC function as a clamp and a clamp loader. FEN 1 and RNase H1 remove the RNA from the Okazaki fragments and DNA ligase I joins the DNA.

Genes:
- GAH_01128: exonuclease, DNA polymerase III, epsilon subunit family [K02342; EC 2.7.7.7]
- GAH_01315: exonuclease, DNA polymerase III, epsilon subunit family [K02342; EC 2.7.7.7]
- GAH_00613: DNA primase {bacterial type} [K02316; EC 2.7.7.101]
- GAH_01622: RNase HII [K03470; EC 3.1.26.4]
- GAH_01593: DNA polymerase {pol2} [K02319; EC 2.7.7.7]
- GAH_01123: Archaeal DNA polymerase II, small subunit/DNA polymerase delta, subunit B [K02323; EC 2.7.7.7]
- GAH_00655: DNA polymerase II large subunit [K02322; EC 2.7.7.7]
- GAH_00060: putative ATPase involved in replication control, Cdc46/Mcm family [K10726; EC 5.6.2.3]
- GAH_01173: DNA primase small subunit [K02683; EC 2.7.7.102]
- GAH_00360: DNA primase large subunit [K18882]
- GAH_00361: DNA polymerase sliding clamp subunit [K04802]
- GAH_01551: ATPase [K04801]
- GAH_01986: replication factor C large subunit [K04800]
- GAH_00096: flap endonuclease 1 [K04799; EC 3.1.-.-]
- GAH_00141: DNA ligase I, ATP-dependent {dnl1} [K10747; EC 6.5.1.1, 6.5.1.6, 6.5.1.7]
